Nitrotoluene degradation - Cronobacter muytjensii
KEGG pathway cmw00633
Organism: Cronobacter muytjensii (Prokaryotes > Bacteria > Enterobacteria > Cronobacter)
Genes are placed on KEGG's reference pathway by orthology. The organism may not use every step.
Class: Metabolism > Xenobiotics biodegradation and metabolism

[Reactions]
* Trinitrotoluene => 4-Hydroxylamino-2,6-dinitrotoluene. Trinitrotoluene + 2 NADPH + 2 H+ <=> 4-Hydroxylamino-2,6-dinitrotoluene + 2 NADP+ + H2O (R08014, EC 1.-.-.-). Catalysed by nitroreductase: AFK63_11905; nitroreductase / dihydropteridine reductase: AFK63_08980; N-ethylmaleimide reductase: AFK63_09565.
* Trinitrotoluene => 4-Hydroxylamino-2,6-dinitrotoluene. Trinitrotoluene + 2 NADH + 2 H+ <=> 4-Hydroxylamino-2,6-dinitrotoluene + 2 NAD+ + H2O (R08017, EC 1.-.-.-). Catalysed by nitroreductase: AFK63_11905; nitroreductase / dihydropteridine reductase: AFK63_08980; N-ethylmaleimide reductase: AFK63_09565.
* Trinitrotoluene => 2-Hydroxylamino-4,6-dinitrotoluene. Trinitrotoluene + 2 NADH + 2 H+ <=> 2-Hydroxylamino-4,6-dinitrotoluene + 2 NAD+ + H2O (R08042, EC 1.-.-.-). Catalysed by nitroreductase: AFK63_11905; nitroreductase / dihydropteridine reductase: AFK63_08980; N-ethylmaleimide reductase: AFK63_09565.
